Pathway: Teichoic acid biosynthesis - Halorientalis sp. IM1011
KEGG pathway hali00552
Organism: Halorientalis sp. IM1011 (Prokaryotes > Archaea > Methanobacteriota > Halorientalis)
Derived from the reference map by orthology, which does not show that the pathway is active here.
Class: Metabolism > Glycan biosynthesis and metabolism

[Reactions]
di-trans,poly-cis-Undecaprenyl diphosphate => di-trans,poly-cis-Undecaprenyl phosphate. di-trans,poly-cis-Undecaprenyl diphosphate + H2O <=> di-trans,poly-cis-Undecaprenyl phosphate + Orthophosphate (R05627, EC 3.6.1.27). Catalysed by undecaprenyl-diphosphatase: BV210_11165.
